(S)-3-hydroxy-3-methylglutaryl-CoA degradation in Pseudomonas fulva 12-X

Class: Metabolic intermediate metabolism. Proteins placed by automatic annotation (unreviewed entries).

Sub-pathway: acetoacetate from (S)-3-hydroxy-3-methylglutaryl-CoA
Step 1 of 1: hydroxymethylglutaryl-CoA lyase (EC 4.1.3.4). Genes: Psefu_1716 (F6AIN9)
  (3S)-3-hydroxy-3-methylglutaryl-CoA = acetoacetate + acetyl-CoA [RHEA:24404]
